Organism: Tuber magnatum. Proteins placed by automatic annotation (unreviewed entries).

Sub-pathway: L-alanine and anthranilate from L-kynurenine
Step 1 of 1: kynureninase (EC 3.7.1.3). Genes: BNA5 (C7212DRAFT_352351, A0A317SLW7)
  L-kynurenine + H2O = anthranilate + L-alanine + H(+) [RHEA:16813]
  3-hydroxy-L-kynurenine + H2O = 3-hydroxyanthranilate + L-alanine + H(+) [RHEA:25143]

Pathway: L-kynurenine degradation (amino-acid degradation) in Tuber magnatum.
